Methylglyoxal degradation in Sphingobium vermicomposti

Class: Secondary metabolite metabolism. Proteins placed by automatic annotation (unreviewed entries).

Sub-pathway: (R)-lactate from methylglyoxal
Step 2 of 2: hydroxyacylglutathione hydrolase (EC 3.1.2.6). Genes: gloB (FHS54_002720, A0A846MAA7)
  an S-(2-hydroxyacyl)glutathione + H2O = a 2-hydroxy carboxylate + glutathione + H(+) [RHEA:21864]
